A KEGG organism pathway
Organism: Simiduia litorea (Prokaryotes > Bacteria > other Gammaproteobacteria > Simiduia)
The steps and any description are KEGG's general ones. This genome's genes are matched to them by orthology.

## Reaction sequence 1 (genes listed for only part of it)
1. Pyruvate => (R)-2-Methylmalate. Reaction R07399. No gene is listed for this step.
2. (R)-2-Methylmalate <=> 2-Methylmaleate. (R)-2-Methylmalate <=> 2-Methylmaleate + H2O (R03896, EC 4.2.1.35). Catalysed by 3-isopropylmalate/(R)-2-methylmalate dehydratase large subunit: leuC (R50072_15030); 3-isopropylmalate/(R)-2-methylmalate dehydratase small subunit: leuD (R50072_15040).
3. 2-Methylmaleate <=> D-erythro-3-Methylmalate. 2-Methylmaleate + H2O <=> D-erythro-3-Methylmalate (R03898, EC 4.2.1.35). Catalysed by 3-isopropylmalate/(R)-2-methylmalate dehydratase large subunit: leuC; 3-isopropylmalate/(R)-2-methylmalate dehydratase small subunit: leuD.
4. D-erythro-3-Methylmalate <=> 2-Oxobutanoate. 2-Oxobutanoate + CO2 + NADH + H+ <=> D-erythro-3-Methylmalate + NAD+ (R00994, EC 1.1.1.85). Catalysed by 3-isopropylmalate dehydrogenase: leuB (R50072_15050).

## Further reactions
* Pyruvate => (S)-2-Acetolactate. (S)-2-Acetolactate + CO2 <=> 2 Pyruvate (R00226, EC 2.2.1.6). Catalysed by acetolactate synthase I/II/III large subunit: R50072_02090, R50072_03810, R50072_09690, ilvB (R50072_10840), R50072_27450; acetolactate synthase I/III small subunit: ilvN (R50072_09680).
* Itaconate <=> Itaconyl-CoA. ATP + Itaconate + CoA <=> ADP + Orthophosphate + Itaconyl-CoA (R02404, EC 6.2.1.5). Catalysed by succinyl-CoA synthetase alpha subunit: sucD (R50072_14050); succinyl-CoA synthetase beta subunit: sucC (R50072_14060).

## Compounds on the reference map, across all species
Pyruvate; Acetyl-CoA; L-Glutamate; 2-Oxoglutarate; Acetate; Glyoxylate; Propanoyl-CoA; 2-Oxobutanoate; cis-Aconitate; Itaconate; Itaconyl-CoA; 4-Methylene-L-glutamate; (R)-Acetoin; (3S)-Citramalyl-CoA; 4-Methylene-L-glutamine; Mesaconate; 2-Methylmaleate; trans-Aconitate; (R)-2-Methylmalate; (S)-2-Methylmalate; 2-Hydroxyglutarate; Propanoyl phosphate; L-threo-3-Methylaspartate; (S)-2-Acetolactate; L-erythro-3-Methylmalyl-CoA; 2-Methylfumaryl-CoA; L-threo-3-Methylmalate; Methyloxaloacetate; D-threo-3-Methylmalate; D-erythro-3-Methylmalate; Parapyruvate; 4-Hydroxy-4-methylglutamate; 4-Methylene-2-oxoglutarate; 4-Methyl-L-glutamate; 2-Hydroxyparaconate

The pathway described above: C5-Branched dibasic acid metabolism - Simiduia litorea
KEGG pathway slio00660
Class: Metabolism > Carbohydrate metabolism

## Related pathways
* Glycolysis / Gluconeogenesis; Citrate cycle (TCA cycle); Alanine, aspartate and glutamate metabolism; Valine, leucine and isoleucine biosynthesis; Pyruvate metabolism; Propanoate metabolism; Nicotinate and nicotinamide metabolism
